One subsystem of EMBL GEMs Terasakiella pusilla DSM 6293, a genome-scale metabolic model of Terasakiella pusilla DSM 6293: 6 reactions and 4 genes.
The model file names no subsystems; reactions are grouped by the subsystem or pathway that their identifiers have in BiGG, VMH, KEGG or MetaCyc, so a group may be only a fragment of its pathway.

1. Acyl Carrier Protein Synthase, EC 3.6.1.-
   Coenzyme A + H2O → 2 H+ + Pantetheine 4'-phosphate + Adenosine 3',5'-bisphosphate  (cytosol)
   Genes: WP_028879958.1

2. Oxygen Independent coproporphyrinogen-III oxidase
   2 S-Adenosyl-L-methionine + Coproporphyrinogen III + 2 Nicotinamide adenine dinucleotide phosphate - reduced + 2 Ferredoxin (oxidized form 4:2) → 2 CO2 + 2 5'-Deoxyadenosine + 2 H+ + 2 L-Methionine + 2 Nicotinamide adenine dinucleotide phosphate + Protoporphyrinogen IX + 2 Ferredoxin (reduced form 4:2)  (cytosol)
   Genes: WP_051610039.1

3. Hydroxymethylpyrimidine kinase (CTP)
   4-Amino-5-hydroxymethyl-2-methylpyrimidine + CTP → 4-Amino-2-methyl-5-phosphomethylpyrimidine + CDP + H+  (cytosol)
   Genes: WP_028879377.1

4. Hydroxymethylpyrimidine kinase (UTP)
   4-Amino-5-hydroxymethyl-2-methylpyrimidine + UTP → 4-Amino-2-methyl-5-phosphomethylpyrimidine + H+ + UDP  (cytosol)
   Genes: WP_028879377.1

5. Hydroxymethylpyrimidine kinase (GTP)
   4-Amino-5-hydroxymethyl-2-methylpyrimidine + GTP → 4-Amino-2-methyl-5-phosphomethylpyrimidine + GDP + H+  (cytosol)
   Genes: WP_028879377.1

6. Phosphopantothenate-cysteine ligase, EC 6.3.2.5
   D-4'-Phosphopantothenate + CTP + L-Cysteine → N-((R)-4-Phosphopantothenoyl)-L-cysteine + CDP + H+ + Phosphate  (cytosol)
   Genes: WP_038012822.1

Genes: WP_028879958.1, WP_051610039.1, WP_028879377.1, WP_038012822.1

Subsystem: Vitamins and Cofactor Biosynthesis